L-tyrosine biosynthesis in Streptomyces luteogriseus

Class: Amino-acid biosynthesis. Proteins placed by automatic annotation (unreviewed entries).

Sub-pathway: (4-hydroxyphenyl)pyruvate from prephenate (NAD(+) route)
Step 1 of 1: prephenate dehydrogenase (EC 1.3.1.12). Genes: BJ965_006098 (A0A7W7DT76)
  prephenate + NAD(+) = 3-(4-hydroxyphenyl)pyruvate + CO2 + NADH [RHEA:13869]
